EMBL GEMs Erythrobacter gangjinensis CGMCC1 15024: Cofactor and Prosthetic Group Biosynthesis
Organism: Erythrobacter gangjinensis CGMCC1 15024
121 reactions and 88 genes.
The model file names no subsystems; reactions are grouped by the subsystem or pathway that their identifiers have in BiGG, VMH, KEGG or MetaCyc, so a group may be only a fragment of its pathway.

1. 4-amino-4-deoxychorismate synthase, EC 2.6.1.85
   Chorismate + L-Glutamine → 4-amino-4-deoxychorismate + L-Glutamate  (cytosol)
   Genes: WP_047006747.1

2. 4-aminobenzoate synthase, EC 4.1.3.38
   4-amino-4-deoxychorismate → 4-Aminobenzoate + H+ + Pyruvate  (cytosol)
   Genes: WP_047005939.1 or WP_047006747.1

3. Dihydropteroate synthase, EC 2.5.1.15
   4-Aminobenzoate + 6-hydroxymethyl-dihydropterin pyrophosphate → Dihydropteroate + Diphosphate  (cytosol)
   Genes: WP_047006086.1

4. Dihydrofolate synthase, EC 6.3.2.17
   ATP + Dihydropteroate + L-Glutamate → ADP + 7,8-Dihydrofolate + H+ + Phosphate  (cytosol)
   Genes: WP_047005505.1

5. Dihydrofolate reductase, EC 1.5.1.3
   7,8-Dihydrofolate + H+ + NADPH ⇌ NADP+ + 5,6,7,8-Tetrahydrofolate  (cytosol)
   Genes: WP_082115684.1

6. 1-deoxy-D-xylulose 5-phosphate synthase, EC 2.2.1.7
   Glyceraldehyde 3-phosphate + H+ + Pyruvate → CO2 + 1-deoxy-D-xylulose 5-phosphate  (cytosol)

7. 1-deoxy-D-xylulose reductoisomerase, EC 1.1.1.267
   1-deoxy-D-xylulose 5-phosphate + H+ + NADPH → 2-C-methyl-D-erythritol 4-phosphate + NADP+  (cytosol)
   Genes: WP_047005969.1

8. 2-C-methyl-D-erythritol 4-phosphate cytidylyltransferase, EC 2.7.7.60
   2-C-methyl-D-erythritol 4-phosphate + CTP + H+ → 4-(cytidine 5'-diphospho)-2-C-methyl-D-erythritol + Diphosphate  (cytosol)
   Genes: WP_047005709.1

9. 4-(cytidine 5'-diphospho)-2-C-methyl-D-erythritol kinase, EC 2.7.1.148
   4-(cytidine 5'-diphospho)-2-C-methyl-D-erythritol + ATP → 2-phospho-4-(cytidine 5'-diphospho)-2-C-methyl-D-erythritol + ADP + H+  (cytosol)
   Genes: WP_047005869.1

10. 2-C-methyl-D-erythritol 2,4-cyclodiphosphate synthase, EC 4.6.1.12
   2-phospho-4-(cytidine 5'-diphospho)-2-C-methyl-D-erythritol → 2-C-methyl-D-erythritol 2,4-cyclodiphosphate + CMP  (cytosol)
   Genes: WP_047005709.1

11. 2C-methyl-D-erythritol 2,4 cyclodiphosphate dehydratase
   2-C-methyl-D-erythritol 2,4-cyclodiphosphate + NADH → 1-hydroxy-2-methyl-2-(E)-butenyl 4-diphosphate + H2O + NAD+  (cytosol)
   Genes: WP_047007924.1

12. 1-hydroxy-2-methyl-2-(E)-butenyl 4-diphosphate reductase (dmpp), EC 1.17.1.2
   H+ + 1-hydroxy-2-methyl-2-(E)-butenyl 4-diphosphate + NADH → Dimethylallyl diphosphate + H2O + NAD+  (cytosol)
   Genes: WP_047005527.1 or WP_047006337.1

13. Dimethylallyltranstransferase, EC 2.5.1.1
   Dimethylallyl diphosphate + Isopentenyl diphosphate → Geranyl diphosphate + Diphosphate  (cytosol)
   Genes: WP_047005664.1 or WP_047005994.1

14. Geranyltranstransferase, EC 2.5.1.10
   Geranyl diphosphate + Isopentenyl diphosphate → Farnesyl diphosphate + Diphosphate  (cytosol)
   Genes: WP_047005664.1 or WP_047005994.1 or WP_047007670.1

15. Heme O synthase, EC 2.5.1.-
   Farnesyl diphosphate + H2O + Protoheme → Heme O + Diphosphate  (cytosol)
   Genes: WP_047007449.1

16. Octaprenyl pyrophosphate synthase, EC 2.5.1.90
   Farnesyl diphosphate + 5 Isopentenyl diphosphate → All-trans-Octaprenyl diphosphate + 5 Diphosphate  (cytosol)
   Genes: WP_047005994.1

17. 1,4-dihydroxy-2-naphthoate octaprenyltransferase
   1,4-Dihydroxy-2-naphthoate + All-trans-Octaprenyl diphosphate → 2-Demethylmenaquinone 8 + CO2 + H+ + Diphosphate  (cytosol)

18. S-adenosylmethione:2-demethylmenaquinone methyltransferase
   2-Demethylmenaquinone 8 + S-Adenosyl-L-methionine → S-Adenosyl-L-homocysteine + H+ + Menaquinone 8  (cytosol)
   Genes: WP_047007847.1

19. L-aspartate oxidase
   L-Aspartate + Menaquinone 8 → H+ + Iminoaspartate + Menaquinol 8  (cytosol)
   Genes: WP_082115661.1

20. Quinolinate synthase, EC 2.5.1.72
   Dihydroxyacetone phosphate + Iminoaspartate → 2 H2O + Phosphate + Quinolinate  (cytosol)
   Genes: WP_047007758.1

21. Nicotinate-nucleotide diphosphorylase (carboxylating), EC 2.4.2.19
   2 H+ + 5-Phospho-alpha-D-ribose 1-diphosphate + Quinolinate → CO2 + Nicotinate D-ribonucleotide + Diphosphate  (cytosol)
   Genes: WP_047006866.1

22. Undecaprenyl diphosphate synthase, EC 2.5.1, 2.5.1.31, 2.5.1.
   Farnesyl diphosphate + 8 Isopentenyl diphosphate → 8 Diphosphate + Undecaprenyl diphosphate  (cytosol)
   Genes: WP_071961210.1

23. 1-hydroxy-2-methyl-2-(E)-butenyl 4-diphosphate reductase (ipdp), EC 1.17.1.2
   H+ + 1-hydroxy-2-methyl-2-(E)-butenyl 4-diphosphate + NADH → H2O + Isopentenyl diphosphate + NAD+  (cytosol)
   Genes: WP_047005527.1 or WP_047006337.1

24. Pyridoxine 5'-phosphate synthase
   1-deoxy-D-xylulose 5-phosphate + NAD+ + O-Phospho-4-hydroxy-L-threonine → CO2 + H+ + 2 H2O + NADH + Pyridoxine 5'-phosphate + Phosphate  (cytosol)

25. Pyridoxine 5'-phosphate oxidase, EC 1.4.3.5
   O2 + Pyridoxine 5'-phosphate → Hydrogen peroxide + Pyridoxal 5'-phosphate  (cytosol)
   Genes: WP_047007578.1

26. D-alanine transaminase
   D-Alanine + Pyridoxal 5'-phosphate → Pyridoxamine 5'-phosphate + Pyruvate  (cytosol)
   Genes: WP_047005677.1

27. Pyridoxamine 5'-phosphate oxidase, EC 1.4.3.5
   H2O + O2 + Pyridoxamine 5'-phosphate → Hydrogen peroxide + Ammonium + Pyridoxal 5'-phosphate  (cytosol)
   Genes: WP_047007578.1

28. Alanine transaminase
   L-Alanine + Pyridoxal 5'-phosphate → Pyridoxamine 5'-phosphate + Pyruvate  (cytosol)
   Genes: WP_047005677.1

29. Thiazole phosphate synthesis
   ATP + Dehydroglycine + 1-deoxy-D-xylulose 5-phosphate + H+ + IscS with bound sulfur + NADPH → 4-Methyl-5-(2-phosphoethyl)-thiazole + AMP + CO2 + 2 H2O + IscS sulfur acceptor protein + NADP+ + Diphosphate  (cytosol)

30. Thiamine-phosphate diphosphorylase, EC 2.5.1.3
   2-Methyl-4-amino-5-hydroxymethylpyrimidine diphosphate + 4-Methyl-5-(2-phosphoethyl)-thiazole + H+ → Diphosphate + Thiamin monophosphate  (cytosol)
   Genes: WP_047007789.1

31. Thiamine-phosphate kinase, EC 2.7.4.16
   ATP + Thiamin monophosphate → ADP + Thiamine diphosphate  (cytosol)
   Genes: WP_047006131.1

32. ISC Cysteine desulfuration
   L-Cysteine + IscS sulfur acceptor protein → L-Alanine + IscS with bound sulfur  (cytosol)
   Genes: WP_047006101.1 or WP_071961221.1

33. MoaD sulfuration (nadh, assumed)
   IscS with bound sulfur + MoaD Protein with bound AMP + NADH → AMP + IscS sulfur acceptor protein + MoaD Protein with thiocarboxylate + NAD+  (cytosol)

34. Molybdopterin synthase
   Cyclic pyranopterin monophosphate + Cu2+ + 2 MoaD Protein with thiocarboxylate → 5 H+ + 2 MoaD Protein with carboxylate + Molybdopterin  (cytosol)

35. Molybdopterin synthase sulfurylase
   ATP + H+ + MoaD Protein with carboxylate → MoaD Protein with bound AMP + Diphosphate  (cytosol)
   Genes: WP_047007851.1

36. Molybdopterin adenylyltransferase, EC 2.7.7.75
   ATP + H+ + Molybdopterin → Adenylated molybdopterin + Diphosphate  (cytosol)
   Genes: WP_047005872.1

37. Molybdenum cofactor synthase
   2 H+ + Molybdate + Adenylated molybdopterin → AMP + Cu2+ + H2O + Molybdenum cofactor  (cytosol)
   Genes: WP_047005810.1

38. Molybdopterin cytidine dinucleotide synthase
   CTP + H+ + Molybdenum cofactor → Molybdopterin cytosine dinucleotide + Diphosphate  (cytosol)

39. Gamma-glutamylcysteine synthetase, EC 6.3.2.2
   ATP + L-Cysteine + L-Glutamate → ADP + Gamma-L-Glutamyl-L-cysteine + H+ + Phosphate  (cytosol)

40. Glutathione synthetase, EC 6.3.2.3
   ATP + Gamma-L-Glutamyl-L-cysteine + Glycine → ADP + Reduced glutathione + H+ + Phosphate  (cytosol)
   Genes: WP_047006494.1

41. Formaldehyde glutathione ligase (spontaneous), EC 4.4.1.22
   Formaldehyde + Reduced glutathione ⇌ Hydroxymethylglutathione  (cytosol)
   Genes: none (spontaneous)

42. Formaldehyde dehydrogenase, EC 1.1.1, 1.1.1.284
   Hydroxymethylglutathione + NAD+ ⇌ S-Formylglutathione + H+ + NADH  (cytosol)
   Genes: WP_047007131.1

43. S-Formylglutathione hydralase, EC 3.1.2.12
   S-Formylglutathione + H2O → Formate + Reduced glutathione + H+  (cytosol)
   Genes: WP_047007129.1

44. Glutathione oxidoreductase, EC 1.8.1.7
   Oxidized glutathione + H+ + NADPH ⇌ 2 Reduced glutathione + NADP+  (cytosol)
   Genes: WP_047005914.1 or WP_047007801.1

45. Glutamyl-tRNA synthetase, EC 6.1.1.24
   ATP + L-Glutamate + TRNA (Glu) → AMP + L-Glutamyl-tRNA(Glu) + Diphosphate  (cytosol)
   Genes: WP_047005813.1 or WP_047007049.1 or WP_047007112.1

46. Glutamyl-tRNA reductase, EC 1.2.1.70
   L-Glutamyl-tRNA(Glu) + H+ + NADPH → L-Glutamate 1-semialdehyde + NADP+ + TRNA (Glu)  (cytosol)

47. Glutamate-1-semialdehyde aminotransferase, EC 5.4.3.8
   L-Glutamate 1-semialdehyde ⇌ 5-Amino-4-oxopentanoate  (cytosol)

48. Porphobilinogen synthase, EC 4.2.1.24
   2 5-Amino-4-oxopentanoate → H+ + 2 H2O + Porphobilinogen  (cytosol)
   Genes: WP_047006940.1

49. Hydroxymethylbilane synthase, EC 4.3.1.8
   H2O + 4 Porphobilinogen → Hydroxymethylbilane + 4 Ammonium  (cytosol)
   Genes: WP_047007409.1

50. Uroporphyrinogen-III synthase, EC 4.2.1.75
   Hydroxymethylbilane → H2O + Uroporphyrinogen III  (cytosol)
   Genes: WP_082115651.1

51. Uroporphyrinogen methyltransferase, EC 2.1.1.107
   2 S-Adenosyl-L-methionine + Uroporphyrinogen III → 2 S-Adenosyl-L-homocysteine + Dihydrosirohydrochlorin + H+  (cytosol)
   Genes: WP_082115651.1

52. Sirohydrochlorin dehydrogenase (NAD), EC 1.3.1.76
   Dihydrosirohydrochlorin + NAD+ → H+ + NADH + Sirohydrochlorin  (cytosol)
   Genes: WP_082115651.1

53. Sirohydrochlorin ferrochelatase, EC 4.99.1.4
   Fe2+ + Sirohydrochlorin → 3 H+ + Siroheme  (cytosol)
   Genes: WP_082115651.1

54. Uroporphyrinogen decarboxylase (uroporphyrinogen III), EC 4.1.1.37
   4 H+ + Uroporphyrinogen III → 4 CO2 + Coproporphyrinogen III  (cytosol)
   Genes: WP_047006920.1

55. Coproporphyrinogen oxidase (O2 required), EC 1.3.3.3
   Coproporphyrinogen III + 2 H+ + O2 → 2 CO2 + 2 H2O + Protoporphyrinogen IX  (cytosol)
   Genes: WP_047007315.1

56. Protoporphyrinogen oxidase (aerobic), EC 1.3.3.4
   1.5 O2 + Protoporphyrinogen IX → 3 H2O + Protoporphyrin  (cytosol)
   Genes: WP_047006921.1 or WP_047007068.1

57. Ferrochelatase, EC 4.99.1.1
   Fe2+ + Protoporphyrin → 2 H+ + Protoheme  (cytosol)
   Genes: WP_047007139.1

58. Oxygen Independent coproporphyrinogen-III oxidase, EC 1.3.99.22
   2 S-Adenosyl-L-methionine + Coproporphyrinogen III → 2 CO2 + 2 5'-Deoxyadenosine + 2 L-Methionine + Protoporphyrinogen IX  (cytosol)
   Genes: WP_047005750.1

59. 5'-deoxyadenosine nuclosidase
   5'-Deoxyadenosine + H2O → 5'-deoxyribose + Adenine  (cytosol)

60. O-Phospho-4-hydroxy-L-threonine:2-oxoglutarate aminotransferase, EC 2.6.1.52
   L-Glutamate + 2-Oxo-3-hydroxy-4-phosphobutanoate ⇌ 2-Oxoglutarate + O-Phospho-4-hydroxy-L-threonine  (cytosol)

61. 4-Hydroxy-L-threonine synthase, EC 4.2.3.1
   H2O + O-Phospho-4-hydroxy-L-threonine → 4-Hydroxy-L-threonine + Phosphate  (cytosol)
   Genes: WP_047007454.1

62. 4-Hydroxy-L-threonine kinase, EC 2.7.1
   4-Hydroxy-L-threonine + ATP → ADP + H+ + O-Phospho-4-hydroxy-L-threonine  (cytosol)

63. S-adenosylmethione:2-demthylmenaquinole methyltransferase (menaquinone 8), EC 2.1.1.163
   2-Demethylmenaquinol 8 + S-Adenosyl-L-methionine → S-Adenosyl-L-homocysteine + H+ + Menaquinol 8  (cytosol)
   Genes: WP_047006554.1 or WP_047007847.1

64. 4-amino-2-methyl-5-phosphomethylpyrimidine synthetase
   5-amino-1-(5-phospho-D-ribosyl)imidazole + H2O → 4-Amino-2-methyl-5-phosphomethylpyrimidine + 2 Formate + 4 H+  (cytosol)
   Genes: WP_047007272.1

65. Phosphomethylpyrimidine kinase, EC 2.7.4.7
   4-Amino-2-methyl-5-phosphomethylpyrimidine + ATP → 2-Methyl-4-amino-5-hydroxymethylpyrimidine diphosphate + ADP  (cytosol)
   Genes: WP_047007789.1

66. 4-amino-2-methyl-5-phosphomethylpyrimidine synthetase
   5-amino-1-(5-phospho-D-ribosyl)imidazole + H2O + NAD+ → 4-Amino-2-methyl-5-phosphomethylpyrimidine + 2 Formate + 3 H+ + NADH  (cytosol)
   Genes: WP_047007272.1

67. L-aspartate oxidase
   L-Aspartate + Ubiquinone-8 → H+ + Iminoaspartate + Ubiquinol-8  (cytosol)
   Genes: WP_082115661.1

68. L-aspartate oxidase, EC 1.5.99
   L-Aspartate + Fumarate → H+ + Iminoaspartate + Succinate  (cytosol)
   Genes: WP_082115661.1

69. L-aspartate oxidase, EC 1.4.3.16
   L-Aspartate + O2 → H+ + Hydrogen peroxide + Iminoaspartate  (cytosol)
   Genes: WP_082115661.1

70. Biotin synthase (ala-L producing)
   L-Cysteine + Dethiobiotin → L-Alanine + Biotin + 2 H+  (cytosol)
   Genes: WP_047007792.1

71. Biotin synthase, EC 2.8.1.6
   Dethiobiotin + 2 Sulfur ⇌ Biotin + Hydrogen sulfide  (cytosol)

72. Biotin synthase, EC 2.8.1.6
   S-Adenosyl-L-methionine + Dethiobiotin + Sulfur → Biotin + 5'-Deoxyadenosine + H+ + L-Methionine  (cytosol)
   Genes: WP_047007792.1

73. Cyclic pyranopterin monophosphate synthase, EC 4.1.99.18
   GTP + H2O → Cyclic pyranopterin monophosphate + Diphosphate  (cytosol)
   Genes: WP_047005809.1 and WP_047007458.1

74. 3,4-Dihydroxy-2-butanone-4-phosphate synthase, EC 4.1.99.12
   D-Ribulose 5-phosphate → 3,4-dihydroxy-2-butanone 4-phosphate + Formate + H+  (cytosol)
   Genes: WP_047005692.1 or WP_082115719.1

75. Riboflavin synthase, EC 2.5.1.78
   4-(1-D-Ribitylamino)-5-aminouracil + 3,4-dihydroxy-2-butanone 4-phosphate → 6,7-Dimethyl-8-(1-D-ribityl)lumazine + 2 H2O + Phosphate  (cytosol)
   Genes: WP_047005691.1 or (WP_047005691.1 and WP_047007215.1)

76. Riboflavin synthase, EC 2.5.1.9
   2 6,7-Dimethyl-8-(1-D-ribityl)lumazine → 4-(1-D-Ribitylamino)-5-aminouracil + Riboflavin  (cytosol)
   Genes: WP_047005691.1 or WP_047007215.1 or (WP_047005691.1 and WP_047007215.1)

77. Riboflavin kinase, EC 2.7.1.26
   ATP + Riboflavin → ADP + FMN + H+  (cytosol)
   Genes: WP_047006978.1

78. FMN adenylyltransferase, EC 2.7.7.2
   ATP + FMN + H+ → FAD + Diphosphate  (cytosol)
   Genes: WP_047006978.1

79. FMN reductase, EC 1.5.1.42
   FMN + H+ + NADH → Reduced FMN + NAD+  (cytosol)
   Genes: WP_047007508.1

80. 1,4-dihydroxy-2-napthoyl-CoA synthase
   H+ + O-Succinylbenzoyl-CoA → 1,4-dihydroxy-2-napthoyl-CoA + H2O  (cytosol)

81. 1,4-dihydroxy-2-napthoyl-CoA thioesterase
   1,4-dihydroxy-2-napthoyl-CoA + H2O → CoA + 1,4-Dihydroxy-2-naphthoate + H+  (cytosol)
   Genes: WP_047007301.1

82. Erythrose 4-phosphate dehydrogenase, EC 1.2.1.72
   D-Erythrose 4-phosphate + H2O + NAD+ ⇌ 4-Phospho-D-erythronate + 2 H+ + NADH  (cytosol)
   Genes: WP_047005621.1

83. Erythronate 4-phosphate (4per) dehydrogenase, EC 1.1.1.290
   4-Phospho-D-erythronate + NAD+ ⇌ H+ + NADH + 2-Oxo-3-hydroxy-4-phosphobutanoate  (cytosol)

84. FAD reductase, EC 1.5.1.45
   FAD + H+ + NADH → FADH2 + NAD+  (cytosol)
   Genes: WP_047005693.1

85. GDP diphosphokinase, EC 2.7.6.5
   ATP + GDP → AMP + H+ + Guanosine 3',5'-bis(diphosphate)  (cytosol)
   Genes: WP_047007322.1

86. Guanosine-3',5'-bis(diphosphate) 3'-diphosphatase, EC 3.1.7.2
   H2O + Guanosine 3',5'-bis(diphosphate) → GDP + Diphosphate  (cytosol)
   Genes: WP_047007322.1

87. Glutathione hydralase (periplasmic), EC 3.4.19, 3.4.19.13
   Reduced glutathione + H2O → Cys-Gly + L-Glutamate  (periplasm)
   Genes: WP_047006892.1

88. GTP cyclohydrolase I, EC 3.5.4.16
   GTP + H2O → 2-Amino-4-hydroxy-6-(erythro-1,2,3-trihydroxypropyl)dihydropteridine triphosphate + Formate + H+  (cytosol)
   Genes: WP_047005901.1 or WP_047006276.1

89. Dihydroneopterin triphosphate pyrophosphatase, EC 3.6.1.67
   2-Amino-4-hydroxy-6-(erythro-1,2,3-trihydroxypropyl)dihydropteridine triphosphate + H2O → Dihydroneopterin monophosphate + H+ + Diphosphate  (cytosol)
   Genes: WP_047005596.1 or WP_047007520.1

90. Dihydroneopterin monophosphate dephosphorylase, EC 3.6.1.-
   Dihydroneopterin monophosphate + H2O → Dihydroneopterin + Phosphate  (cytosol)
   Genes: WP_047005596.1 or WP_047007520.1

91. Dihydroneopterin aldolase reversible, EC 4.1.2.25
   Dihydroneopterin ⇌ 6-hydroxymethyl dihydropterin + Glycolaldehyde  (cytosol)
   Genes: WP_047006664.1

92. 6-hydroxymethyl-dihydropterin pyrophosphokinase, EC 2.7.6.3
   6-hydroxymethyl dihydropterin + ATP → 6-hydroxymethyl-dihydropterin pyrophosphate + AMP + H+  (cytosol)
   Genes: WP_047007145.1

93. GTP cyclohydrolase II (25drapp), EC 3.5.4.25
   GTP + 3 H2O → 2,5-Diamino-6-(ribosylamino)-4-(3H)-pyrimidinone 5'-phosphate + Formate + 2 H+ + Diphosphate  (cytosol)
   Genes: WP_047005692.1 or WP_082115719.1

94. Diaminohydroxyphosphoribosylaminopryrimidine deaminase (25drapp), EC 3.5.4.26
   2,5-Diamino-6-(ribosylamino)-4-(3H)-pyrimidinone 5'-phosphate + H+ + H2O → 5-Amino-6-(5'-phosphoribosylamino)uracil + Ammonium  (cytosol)
   Genes: WP_047007656.1

95. 5-amino-6-(5-phosphoribosylamino)uracil reductase, EC 1.1.1.193
   5-Amino-6-(5'-phosphoribosylamino)uracil + H+ + NADPH → 5-Amino-6-(5'-phosphoribitylamino)uracil + NADP+  (cytosol)
   Genes: WP_047007656.1

96. Pyrimidine phosphatase, EC 3.1.3.-
   5-Amino-6-(5'-phosphoribitylamino)uracil + H2O → 4-(1-D-Ribitylamino)-5-aminouracil + Phosphate  (cytosol)

97. GTP diphosphokinase, EC 2.7.6.5
   ATP + GTP → AMP + Guanosine 3'-diphosphate 5'-triphosphate + H+  (cytosol)
   Genes: WP_047007322.1

98. Guanosine 3'-diphosphate 5'-triphosphate 3'-diphosphatase, EC 3.1.7.2
   Guanosine 3'-diphosphate 5'-triphosphate + H2O → GTP + Diphosphate  (cytosol)
   Genes: WP_047007322.1

99. Hydroxymethylpyrimidine kinase (ATP), EC 2.7.1.49
   4-Amino-5-hydroxymethyl-2-methylpyrimidine + ATP → 4-Amino-2-methyl-5-phosphomethylpyrimidine + ADP + H+  (cytosol)
   Genes: WP_047007789.1

100. Lipoyl(octanoyl) transferase
   H+ + Octanoyl-ACP (n-C8:0ACP) → Acyl carrier protein + Octanoate (protein bound)  (cytosol)
   Genes: WP_047007766.1

101. Lipoate synthase
   [4Fe-4S] iron-sulfur cluster + 2 S-Adenosyl-L-methionine + H+ + NAD+ + Octanoate (protein bound) → [2Fe-2S] iron-sulfur cluster + 2 5'-Deoxyadenosine + 2 Fe2+ + Lipoate (protein bound) + 2 L-Methionine + NADH  (cytosol)
   Genes: WP_047005706.1

102. Biotin synthase
   [2Fe-2S] iron-sulfur cluster + S-Adenosyl-L-methionine + Dethiobiotin → [2Fe-1S] desulfurated iron-sulfur cluster + Biotin + 5'-Deoxyadenosine + H+ + L-Methionine  (cytosol)
   Genes: WP_047007792.1

103. SUF [2Fe-2S] regeneration
   [2Fe-1S] desulfurated iron-sulfur cluster + ATP + H2O + SufBCD scaffold complex + SufSE with bound sulfur → ADP + 5 H+ + Phosphate + SufBCD with bound [2Fe-2S] cluster + SufSE sulfur acceptor complex  (cytosol)
   Genes: WP_047006241.1 and WP_047006882.1 and WP_047006883.1 and WP_047006885.1 and WP_047006888.1

104. SUF [2Fe-2S] Synthesis II
   ATP + FADH2 + 2 Fe2+ + H2O + SufBCD with bound [2Fe-2S] cluster + 2 SufSE with bound sulfur → ADP + FAD + 7 H+ + Phosphate + SufBCD with two bound [2Fe-2S] clusters + 2 SufSE sulfur acceptor complex  (cytosol)

105. SUF [4Fe-4S] Reduction
   FADH2 + 2 H+ + SufBCD with two bound [2Fe-2S] clusters → FAD + SufBCD with bound [4Fe-4S] cluster  (cytosol)
   Genes: WP_047006883.1 and WP_047006885.1 and WP_047006888.1

106. SUF [4Fe-4S] Transfer
   4 H+ + SufBCD with bound [4Fe-4S] cluster → [4Fe-4S] iron-sulfur cluster + SufBCD scaffold complex  (cytosol)
   Genes: WP_047006880.1 and WP_047006883.1 and WP_047006885.1 and WP_047006888.1

107. SUF Cysteine desulfuration
   L-Cysteine + SufSE sulfur acceptor complex → L-Alanine + SufSE with bound sulfur  (cytosol)
   Genes: WP_047006241.1 and WP_047006882.1

108. SUF [2Fe-2S] Transfer
   4 H+ + SufBCD with bound [2Fe-2S] cluster → [2Fe-2S] iron-sulfur cluster + SufBCD scaffold complex  (cytosol)
   Genes: WP_047006880.1 and WP_047006883.1 and WP_047006885.1 and WP_047006888.1

109. 3-methyl-2-oxobutanoate hydroxymethyltransferase, EC 2.1.2.11
   3-Methyl-2-oxobutanoate + H2O + 5,10-Methylenetetrahydrofolate → 2-Dehydropantoate + 5,6,7,8-Tetrahydrofolate  (cytosol)
   Genes: WP_047005638.1

110. 2-dehydropantoate 2-reductase, EC 1.1.1.169
   2-Dehydropantoate + H+ + NADPH → NADP+ + (R)-Pantoate  (cytosol)

111. Pantothenate synthase, EC 6.3.2.1
   Beta-Alanine + ATP + (R)-Pantoate → AMP + H+ + (R)-Pantothenate + Diphosphate  (cytosol)
   Genes: WP_071961171.1

112. Pantothenate kinase, EC 2.7.1.33
   ATP + (R)-Pantothenate → D-4'-Phosphopantothenate + ADP + H+  (cytosol)
   Genes: WP_047005820.1

113. Phosphopantothenate-cysteine ligase, EC 6.3.2.5
   D-4'-Phosphopantothenate + CTP + L-Cysteine → N-((R)-4-Phosphopantothenoyl)-L-cysteine + CMP + H+ + Diphosphate  (cytosol)
   Genes: WP_047007843.1

114. Phosphopantothenoylcysteine decarboxylase, EC 4.1.1.36
   N-((R)-4-Phosphopantothenoyl)-L-cysteine + H+ → CO2 + Pantetheine 4'-phosphate  (cytosol)
   Genes: WP_047007843.1

115. Pantetheine-phosphate adenylyltransferase, EC 2.7.7.3
   ATP + H+ + Pantetheine 4'-phosphate → Dephospho-CoA + Diphosphate  (cytosol)
   Genes: WP_047005665.1

116. Dephospho-CoA kinase, EC 2.7.1.24
   ATP + Dephospho-CoA → ADP + CoA + H+  (cytosol)
   Genes: WP_047007566.1

117. NAD diphosphatase, EC 3.6.1.9
   H2O + NAD+ → AMP + 2 H+ + NMN  (cytosol)
   Genes: WP_047007488.1 or WP_064971404.1

118. Nicotinamide-nucleotide adenylyltransferase, EC 2.7.7.18
   ATP + H+ + NMN → NAD+ + Diphosphate  (cytosol)

119. NAD kinase, EC 2.7.1.23
   ATP + NAD+ → ADP + H+ + NADP+  (cytosol)
   Genes: WP_082115592.1

120. Ribosylnicotinamide kinase, EC 2.7.1.22
   ATP + N Ribosylnicotinamide C11H15N2O5 → ADP + H+ + NMN  (cytosol)

121. Tyrosine lyase, EC 4.1.99.19
   S-Adenosyl-L-methionine + NADPH + L-Tyrosine → P-Cresol + 5'-Deoxyadenosine + Dehydroglycine + H+ + L-Methionine + NADP+  (cytosol)
   Genes: WP_082115675.1

Genes: WP_047007454.1, WP_047005939.1, WP_047006747.1, WP_047005677.1, WP_047006554.1, WP_047007847.1, WP_047007272.1, WP_047007656.1, WP_082115661.1, WP_047007792.1, WP_047005869.1, WP_047005809.1, WP_047007458.1, WP_047007315.1, WP_047005750.1, WP_047005692.1, WP_082115719.1, WP_082115684.1, WP_047005505.1, WP_047007301.1, WP_047006664.1, WP_047006086.1, WP_047005664.1, WP_047005994.1, WP_047005527.1, WP_047006337.1, WP_047005596.1, WP_047007520.1, WP_047007566.1, WP_047005969.1, WP_047005621.1, WP_047005693.1, WP_047007131.1, WP_047007139.1, WP_047006978.1, WP_047007508.1, WP_047007322.1, WP_047005813.1, WP_047007049.1, WP_047007112.1, WP_047007670.1, WP_047005914.1, WP_047007801.1, WP_047006892.1, WP_047006494.1, WP_047005901.1, WP_047006276.1, WP_047007449.1, WP_047007409.1, WP_047007789.1, WP_047007145.1, WP_047006101.1, WP_071961221.1, WP_047007766.1, WP_047005706.1, WP_047007924.1, WP_047005709.1, WP_047005810.1, WP_047005638.1, WP_047005872.1, WP_047007851.1, WP_047007488.1, WP_064971404.1, WP_082115592.1, WP_047006866.1, WP_071961171.1, WP_047007578.1, WP_047005820.1, WP_047006940.1, WP_047007843.1, WP_047006921.1, WP_047007068.1, WP_047005665.1, WP_047007758.1, WP_047005691.1, WP_047007215.1, WP_047006241.1, WP_047006882.1, WP_047006883.1, WP_047006885.1, WP_047006888.1, WP_047006880.1, WP_047007129.1, WP_082115651.1, WP_047006131.1, WP_082115675.1, WP_071961210.1, WP_047006920.1